Organism: Lachancea nothofagi CBS 11611. Proteins placed by automatic annotation (unreviewed entries).

Other members. Genes: LANO_0G10066G (A0A1G4KJ18)

Pathway: protein neddylation (protein modification) in Lachancea nothofagi CBS 11611.
